Organism: Roseivivax marinus. Proteins placed by automatic annotation (unreviewed entries).

Sub-pathway: L-serine from 3-phospho-D-glycerate
Step 1 of 3: phosphoglycerate dehydrogenase (EC 1.1.1.95). Genes: ATO8_12951 (W4HK16)
  (2R)-3-phosphoglycerate + NAD(+) = 3-phosphooxypyruvate + NADH + H(+) [RHEA:12641]
Step 2 of 3: phosphoserine transaminase (EC 2.6.1.52). Genes: ATO8_12946 (W4HKF5)
  O-phospho-L-serine + 2-oxoglutarate = 3-phosphooxypyruvate + L-glutamate [RHEA:14329]
Step 3 of 3: phosphoserine phosphatase (EC 3.1.3.3). Genes: ATO8_12941 (W4HIE3)
  O-phospho-L-serine + H2O = L-serine + phosphate [RHEA:21208]
  O-phospho-D-serine + H2O = D-serine + phosphate [RHEA:24873]

Pathway: L-serine biosynthesis (amino-acid biosynthesis) in Roseivivax marinus.
